Nucleotide interconversion in Ruminiclostridium thermocellum ATCC 27405
Subsystem of AGORA2 Ruminiclostridium thermocellum ATCC 27405, a genome-scale metabolic model of Ruminiclostridium thermocellum ATCC 27405, version 2.01. It holds 43 reactions and 22 genes.

1. Adenylate Kinase (ADK1), EC 2.7.4.3
   AMP + ATP <-> 2 ADP  (cytosol)
   Genes: CTHE_RS15255
   Rhea 12976; KEGG R00127; MetaNetX MNXR95450

2. Adenylate Cyclase (ADNCYC), EC 4.6.1.1
   ATP -> 3,5-cyclic AMP(1-) + Diphosphate  (cytosol)
   Genes: CTHE_RS13455 or CTHE_RS13455
   Rhea 15392; KEGG R00089; MetaNetX MNXR95444

3. ADPribose Diphosphatase (ADPRDP), EC 3.6.1.13
   ADPribose + H2O -> AMP + 2 H+ + alpha-D-Ribose 5-phosphate  (cytosol)
   Genes: CTHE_RS03515
   MetaNetX MNXR95480

4. Adenylosuccinate Synthase (ADSS), EC 6.3.4.4
   L-aspartate + GTP + IMP -> N6-(1,2-Dicarboxyethyl)-AMP + GDP + 2 H+ + phosphate  (cytosol)
   Genes: CTHE_RS16130
   Rhea 15756; KEGG R01135; MetaNetX MNXR95495

5. 3, 5-Bisphosphate Nucleotidase (BPNT), EC 3.1.3.7, 3.1.3.97
   H2O + adenosine 3,5-bismonophosphate(4-) -> AMP + phosphate  (cytosol)
   Rhea 10043; KEGG R00188; MetaNetX MNXR96321

6. ATPcytidine 5-Phosphotransferase (CYTDK1), EC 2.7.1.213, 2.7.1.48
   ATP + Cytidine -> ADP + CMP + H+  (cytosol)
   Genes: CTHE_RS01740
   Rhea 24677; KEGG R00513; MetaNetX MNXR97041

7. cytidine kinase (GTP) (CYTDK2), EC 2.7.1.213, 2.7.1.48
   Cytidine + GTP -> CMP + GDP + H+  (cytosol)
   Genes: CTHE_RS01740
   Rhea 28165; KEGG R00517; MetaNetX MNXR97042

8. Cytidylate Kinase (CMP) (CYTK1), EC 2.7.4.14, 2.7.4.25
   ATP + CMP <-> ADP + CDP  (cytosol)
   Genes: cmk
   Rhea 11603; KEGG R00512; MetaNetX MNXR97047

9. Nucleoside-Diphosphate Kinase (ATP:CDP) (NDPK3), EC 2.7.4.6
   ATP + CDP <-> ADP + CTP  (cytosol)
   Genes: ndk
   Rhea 25240; KEGG R00570; MetaNetX MNXR101936

10. dCTP deaminase (DCTPD2), EC 3.5.4.13
   CTP + H2O + H+ -> Ammonium + UTP  (cytosol)
   Genes: dcd
   MetaNetX MNXR82167

11. CTP Synthase (NH3) (CTPS1), EC 6.3.4.2
   ATP + Ammonium + UTP -> ADP + CTP + 2 H+ + phosphate  (cytosol)
   Genes: pyrG
   Rhea 16600; KEGG R00571; MetaNetX MNXR96944

12. ribonucleoside-triphosphate reductase (CTP) (RNTR3), EC 1.17.4.2
   CTP + Reduced thioredoxin -> dCTP + H2O + Oxidized thioredoxin  (cytosol)
   Genes: CTHE_RS03360
   KEGG R02022; MetaNetX MNXR104076

13. dCTP deaminase (DCTPD), EC 3.5.4.13
   dCTP + H2O + H+ -> dUTP + Ammonium  (cytosol)
   Genes: dcd
   Rhea 22683; KEGG R02325; MetaNetX MNXR97201

14. Nucleoside-Diphosphate Kinase (ATP:dUDP) (NDPK6), EC 2.7.4.6
   ATP + dUDP <-> ADP + dUTP  (cytosol)
   Genes: ndk
   Rhea 28585; KEGG R02331; MetaNetX MNXR101938

15. Nucleoside-Diphosphate Kinase (ATP:dCDP) (NDPK7), EC 2.7.4.6
   ATP + dCDP <-> ADP + dCTP  (cytosol)
   Genes: ndk
   Rhea 27681; KEGG R02326; MetaNetX MNXR101939

16. UTPcytidine 5-phosphotransferase (CYTDK4), EC 2.7.1.48
   Cytidine + UTP -> CMP + H+ + UDP  (cytosol)
   Genes: CTHE_RS01740
   MetaNetX MNXR73672

17. Nucleoside-Diphosphate Kinase (ATP:UDP) (NDPK2), EC 2.7.4.6
   ATP + UDP <-> ADP + UTP  (cytosol)
   Genes: ndk
   Rhea 25101; KEGG R00156; MetaNetX MNXR101935

18. ribonucleoside-triphosphate reductase (UTP) (RNTR4), EC 1.17.4.2
   Reduced thioredoxin + UTP -> dUTP + H2O + Oxidized thioredoxin  (cytosol)
   Genes: CTHE_RS03360
   KEGG R02023; MetaNetX MNXR104079

19. Cytidylate Kinase (dCMP) (CYTK2), EC 2.7.4.13, 2.7.4.14, 2.7.4.25
   ATP + dCMP <-> ADP + dCDP  (cytosol)
   Genes: cmk
   Rhea 25097; KEGG R01665; MetaNetX MNXR97053

20. Deoxyguanylate Kinase (dGMP:ATP) (DGK1), EC 2.7.4.12, 2.7.4.13, 2.7.4.8
   ATP + dGMP <-> ADP + dGDP  (cytosol)
   Genes: gmk
   Rhea 12700; KEGG R02090; MetaNetX MNXR97320

21. Nucleoside-Diphosphate Kinase (ATP:dGDP) (NDPK5), EC 2.7.4.6
   ATP + dGDP <-> ADP + dGTP  (cytosol)
   Genes: ndk
   Rhea 27693; KEGG R01857; MetaNetX MNXR96118

22. Nucleoside triphosphate tripolyhydrolase (NTPTP1), EC 3.1.5.1
   dGTP + H2O -> Deoxyguanosine + triphosphate(5-)  (cytosol)
   Genes: CTHE_RS12615 or CTHE_RS04645
   MetaNetX MNXR69563

23. adenylate kinase (Inorganic triphosphate) (ADK2), EC 2.7.4.3
   AMP + triphosphate(5-) <-> ADP + Diphosphate  (cytosol)
   Genes: CTHE_RS15255
   MetaNetX MNXR480

24. Deoxyuridine Phosphorylase (DURIPP), EC 2.4.2.1, 2.4.2.2, 2.4.2.3, 2.4.2.4
   Deoxyuridine + phosphate <-> 2-Deoxy-D-ribose 1-phosphate + uracil  (cytosol)
   Genes: (CTHE_RS06250 or deoD) or CTHE_RS03535
   Rhea 22827; KEGG R02484; MetaNetX MNXR97818

25. IMP Dehydrogenase (IMPD), EC 1.1.1.205
   H2O + IMP + NAD+ -> H+ + NADH + Xanthosine 5-phosphate  (cytosol)
   Genes: CTHE_RS03550
   Rhea 11711; KEGG R01130; MetaNetX MNXR100830

26. GMP Synthase (GMPS2), EC 6.3.5.2
   ATP + L-glutamine + H2O + Xanthosine 5-phosphate -> AMP + L-glutamate + GMP + 2 H+ + Diphosphate  (cytosol)
   Genes: guaA
   Rhea 11683; KEGG R01231; MetaNetX MNXR100384

27. Guanylate Kinase (GMP:ATP) (GK1), EC 2.7.4.8
   ATP + GMP <-> ADP + GDP  (cytosol)
   Genes: gmk
   Rhea 20783; KEGG R00332; MetaNetX MNXR100144

28. guanylate kinase (GMPdATP) (GK2), EC 2.7.4.8
   dATP + GMP <-> dADP + GDP  (cytosol)
   Genes: gmk
   MetaNetX MNXR69139

29. Nucleoside-Diphosphate Kinase (ATP:dADP) (NDPK8), EC 2.7.4.6
   ATP + dADP <-> ADP + dATP  (cytosol)
   Genes: ndk
   Rhea 27677; KEGG R01137; MetaNetX MNXR101940

30. ATP:AMP Phosphotransferase Ec:2.7.4.11 (r0345)
   ATP + dAMP(2-) <-> ADP + dADP  (cytosol)
   Genes: CTHE_RS15255
   MetaNetX MNXR68634

31. Nucleoside-Diphosphate Kinase (ATP:GDP) (NDPK1), EC 2.7.4.6
   ATP + GDP <-> ADP + GTP  (cytosol)
   Genes: ndk
   Rhea 27689; KEGG R00330; MetaNetX MNXR96119

32. Purine-Nucleoside Phosphorylase (Adenosine) (PUNP1), EC 2.4.2.1
   Adenosine + phosphate <-> Adenine + alpha-D-Ribose 1-phosphate  (cytosol)
   Genes: deoD or CTHE_RS06250
   Rhea 27645; KEGG R01561; MetaNetX MNXR103343

33. Purine-Nucleoside Phosphorylase (Xanthosine) (PUNP7), EC 2.4.2.-, 2.4.2.1
   phosphate + xanthosine <-> alpha-D-Ribose 1-phosphate + Xanthine  (cytosol)
   Genes: deoD or CTHE_RS06250
   Rhea 27641; KEGG R02297; MetaNetX MNXR103349

34. ribonucleoside-triphosphate reductase (ATP) (RNTR1), EC 1.17.4.2
   ATP + Reduced thioredoxin -> dATP + H2O + Oxidized thioredoxin  (cytosol)
   Genes: CTHE_RS03360
   KEGG R02014; MetaNetX MNXR104070

35. ribonucleoside-triphosphate reductase (GTP) (RNTR2), EC 1.17.4.2
   GTP + Reduced thioredoxin -> dGTP + H2O + Oxidized thioredoxin  (cytosol)
   Genes: CTHE_RS03360
   KEGG R02020; MetaNetX MNXR104073

36. Sulfate Adenylyltransferase (SADT), EC 2.7.7.4
   ATP + H+ + sulfate -> 5-adenylyl sulfate(2-) + Diphosphate  (cytosol)
   Genes: cysD or CTHE_RS13245
   KEGG R00529; MetaNetX MNXR104240

37. Adenylyl-Sulfate Kinase (ADSK), EC 2.7.1.25
   5-adenylyl sulfate(2-) + ATP -> ADP + H+ + Phosphoadenosine phosphosulfate  (cytosol)
   Genes: CTHE_RS13245
   Rhea 24155; KEGG R00509; MetaNetX MNXR95159

38. Thymidylate Synthase (TMDS), EC 2.1.1.45
   dUMP + 5,10-Methylenetetrahydrofolate -> 7,8-Dihydrofolate + dTMP  (cytosol)
   Genes: thyA
   KEGG R02101; MetaNetX MNXR104889

39. DTMP Kinase (DTMPK), EC 2.7.4.12, 2.7.4.13, 2.7.4.9
   ATP + dTMP -> ADP + dTDP  (cytosol)
   Genes: CTHE_RS10940
   Rhea 13520; KEGG R02094; MetaNetX MNXR97804

40. Nucleoside-Diphosphate Kinase (ATP:dTDP) (NDPK4), EC 2.7.4.6
   ATP + dTDP <-> ADP + dTTP  (cytosol)
   Genes: ndk
   Rhea 27685; KEGG R02093; MetaNetX MNXR101937

41. UMP Kinase (UMPK), EC 2.7.4.14, 2.7.4.22, 2.7.4.4
   ATP + UMP <-> ADP + UDP  (cytosol)
   KEGG R00158; MetaNetX MNXR105118

42. ITPcytidine 5-phosphotransferase (CYTDK3), EC 2.7.4.14
   Cytidine + ITP(3-) -> CMP + H+ + IDP(3-)  (cytosol)
   Genes: cmk
   MetaNetX MNXR73711

43. Nucleoside-Diphosphate Kinase (ATP:IDP) (NDPK9), EC 2.7.4.6
   ATP + IDP(3-) <-> ADP + ITP(3-)  (cytosol)
   Genes: ndk
   Rhea 30350; KEGG R00722; MetaNetX MNXR101941